Protein biosynthesis > organelle machinery > mitochondrial ribosome > small ribosomal subunit proteome > component mtRPS12
Olea europaea, MapMan bin assignment (PLAZA 5.0)

Identifier: 17.7.1.2.10
Parent bin: Protein biosynthesis > organelle machinery > mitochondrial ribosome > small ribosomal subunit proteome

Genes assigned to this bin (1):
- Oeu040255.1
